Organism: Medicago truncatula
Source: MapMan bin assignment (PLAZA 5.0)

Genes assigned to this bin (1):
- Medtr1g018320

MapMan bin: Phytohormone action > strigolactone > perception and signal transduction > receptor protein (D14)
Identifier: 11.9.2.1
Parent bin: Phytohormone action > strigolactone > perception and signal transduction
